Escherichia coli MBT-5

Carbohydrate-active enzymes of this genome, by CAZy family (locus or protein name [GenBank protein]).
Taxonomy ID: 562
Lineage: cellular organisms; Bacteria; Pseudomonadati; Pseudomonadota; Gammaproteobacteria; Enterobacterales; Enterobacteriaceae; Escherichia
Glycoside Hydrolases (GH) in 59 proteins; GlycosylTransferases (GT) in 45 proteins; Carbohydrate Esterases (CE) in 5 proteins; Carbohydrate-Binding Modules (CBM) in 10 proteins

GH1 (4): HZT35_02690 [QMT85921.1]; HZT35_22040 (BglA) [QMT89319.1]; HZT35_17755 (BglB) [QMT88527.1]; HZT35_23210 (AscB) [QMT89528.1]
GH2 (3): HZT35_21070 (EbgA) [QMT89144.1]; HZT35_03420 (UidA) [QMT86046.1]; HZT35_11875 (LacZ) [QMT87493.1]
GH3 (2): HZT35_27025 (BglX) [QMT90204.1]; HZT35_06170 (NagZ) [QMT86517.1]
GH4 (2): HZT35_04025 (CelF) [QMT86155.1]; HZT35_15675 (MelA) [QMT88163.1]
GH8 (1): HZT35_18810 (BcsZ) [QMT90696.1]
GH13 (3): HZT35_28470 (AmyA) [QMT90436.1]; HZT35_14415 (TreC) [QMT87951.1]; HZT35_18545 (MalS) [QMT88676.1]
GH23 (5): HZT35_13810 (SltY) [QMT87840.1]; HZT35_00495 (EmtA) [QMT85556.1]; HZT35_29690 [QMT90892.1]; HZT35_21645 (MltC) [QMT90714.1]; HZT35_24180 (MltF) [QMT89686.1]
GH23+CBM50+CBM50 (1): HZT35_12675 (MltD) [QMT87637.1]
GH24 (13): HZT35_26330 (RrrD) [QMT90078.1]; HZT35_07380 [QMT86711.1]; HZT35_05490 [QMT86408.1]; HZT35_01000 [QMT85635.1]; HZT35_01740 [QMT85756.1]; HZT35_07900 [QMT86792.1]; HZT35_27195 (RrrD) [QMT90231.1]; HZT35_05925 [QMT86472.1]; HZT35_29790 [QMT90912.1]; HZT35_28925 [QMT90514.1]; HZT35_10775 (RrrD) [QMT87296.1]; HZT35_02950 [QMT85963.1]; HZT35_01550 (RrrD) [QMT85728.1]
GH25 (1): HZT35_27475 [QMT90277.1]
GH31 (2): HZT35_16945 (YihQ) [QMT88388.1]; HZT35_18100 (YicI) [QMT88589.1]
GH32 (1): HZT35_25125 (CscA) [QMT89859.1]
GH37 (2): HZT35_18870 [QMT88736.1]; HZT35_00515 (TreA) [QMT85560.1]
GH38 (2): HZT35_01235 [QMT85673.1]; HZT35_09755 (MngB) [QMT87111.1]
GH65 (1): HZT35_05005 (YcjT) [QMT86327.1]
GH73 (1): HZT35_06295 (FlgJ) [QMT86542.1]
GH77 (1): HZT35_19400 (MalQ) [QMT88834.1]
GH102 (1): HZT35_22680 (MltA) [QMT89430.1]
GH103 (1): HZT35_23285 (MltB) [QMT89543.1]
GH104 (1): HZT35_25415 [QMT89908.1]
GH186 (2): HZT35_06455 (MdoG) [QMT90588.1]; HZT35_02115 (OpgD) [QMT85824.1]
GHnc (5): HZT35_18550 [QMT88677.1]; HZT35_22445 [QMT89389.1]; HZT35_15525 (EtgA) [QMT90673.1]; HZT35_30025 [QMT90957.1]; HZT35_06220 (YceG) [QMT86527.1]
GT1 (1): HZT35_06740 [QMT86615.1]
GT2 (8): HZT35_11795 [QMT87479.1]; HZT35_27700 (WcaE) [QMT90316.1]; HZT35_26015 (ArnC) [QMT90021.1]; HZT35_18800 (BcsA) [QMT88723.1]; HZT35_27800 [QMT90335.1]; HZT35_18295 (WaaH) [QMT88628.1]; HZT35_06450 (MdoH) [QMT86572.1]; HZT35_27680 (WcaA) [QMT90312.1]
GT2+GT25 (1): HZT35_12415 [QMT87594.1]
GT4 (6): HZT35_29295 [QMT90822.1]; HZT35_18230 [QMT88615.1]; HZT35_27755 (WcaL) [QMT90326.1]; HZT35_27725 (WcaI) [QMT90320.1]; HZT35_18255 [QMT88620.1]; HZT35_27820 [QMT90338.1]
GT5 (1): HZT35_19325 (GlgA) [QMT88821.1]
GT8 (2): HZT35_18250 [QMT88619.1]; HZT35_18240 (WaaO) [QMT88617.1]
GT9 (3): HZT35_18265 (RfaC) [QMT88622.1]; HZT35_18270 (RfaF) [QMT88623.1]; HZT35_18225 (RfaQ) [QMT88614.1]
GT19 (1): HZT35_12830 (LpxB) [QMT87661.1]
GT20 (1): HZT35_28630 (OtsA) [QMT90462.1]
GT26 (1): HZT35_17375 (RffM) [QMT88461.1]
GT28 (1): HZT35_13290 (MurG) [QMT87747.1]
GT30 (1): HZT35_18220 (WaaA) [QMT88613.1]
GT35 (2): HZT35_19395 (MalP) [QMT88833.1]; HZT35_19330 (GlgP) [QMT88822.1]
GT44 (2): HZT35_15370 (Efa1) [QMT88110.1]; HZT35_28960 (ToxB) [QMT90785.1]
GT51 (4): HZT35_12995 (MrcB) [QMT87692.1]; HZT35_24375 (PbpC) [QMT89725.1]; HZT35_20385 (MtgA) [QMT89017.1]; HZT35_19500 (MrcA) [QMT88854.1]
GT56 (1): HZT35_17385 (RffT) [QMT88463.1]
GT83 (1): HZT35_26000 (ArnT) [QMT90018.1]
GT119 (2): HZT35_10215 (MrdB) [QMT87191.1]; HZT35_13295 (FtsW) [QMT87748.1]
GT120 (1): HZT35_17380 (WzyE) [QMT88462.1]
GT121 (1): HZT35_18260 (RfaL) [QMT88621.1]
GTnc (3): HZT35_27690 (WcaC) [QMT90314.1]; HZT35_10580 (NrfB) [QMT87261.1]; HZT35_15355 (NleB) [QMT88108.1]
CE8 (1): HZT35_09545 [QMT87079.1]
CE9 (2): HZT35_10020 (NagA) [QMT87160.1]; HZT35_20760 (NagA) [QMT89088.1]
CE11 (1): HZT35_13260 (LpxC) [QMT87741.1]
CEnc (1): HZT35_14295 [QMT87929.1]
CBM34+GH13 (2): HZT35_01285 [QMT85682.1]; HZT35_11600 (MalZ) [QMT87447.1]
CBM48+GH13 (2): HZT35_19315 (GlgX) [QMT88819.1]; HZT35_19310 (GlgB) [QMT88818.1]
CBM50 (4): HZT35_23460 (KbP) [QMT89573.1]; HZT35_01225 (MepM) [QMT85671.1]; HZT35_22225 [QMT89355.1]; HZT35_23040 (NlpD) [QMT89496.1]
CBM69 (1): HZT35_01255 [QMT85677.1]